# Ubiquitin-conjugating enzyme E2 E1 (Ubiquitin-conjugating enzyme E2 D1, Ube2d1, UniProt D3ZDK2)

Organism: Rattus norvegicus
EC: 2.3.2.23, 2.3.2.24

## Function
Accepts ubiquitin from the E1 complex and catalyzes its covalent attachment to other proteins. In vitro catalyzes 'Lys-48'-linked polyubiquitination. Mediates the selective degradation of short-lived and abnormal proteins. Functions in the E6/E6-AP-induced ubiquitination of p53/TP53. Mediates auto-ubiquitination of STUB1, TRAF6 and TRIM63/MURF1. Ubiquitinates STUB1-associated HSP90AB1 in vitro. Lacks inherent specificity for any particular lysine residue of ubiquitin. Essential for viral activation of IRF3. Mediates polyubiquitination of CYP3A4 (By similarity). Mediates ubiquitination of PEX5.

## Reactions it takes part in
[Ubiquitin Complex:Ubiquitin-conjugating enzyme E2 E1] => Ubiquitin-conjugating enzyme E2 E1
[Ubiquitin Complex:Ubiquitin-conjugating enzyme E2 E1] => [Protein Substrates:Ubiquitin Complex]

## Regulation
Ubiquitin-conjugating enzyme E2 E1 activates (+) [Ubiquitin-like modifier-activating enzyme 1 (E1):Ubiquitin Complex]
[Ubiquitin-like modifier-activating enzyme 1 (E1):Ubiquitin Complex] activates (+) [Ubiquitin Complex:Ubiquitin-conjugating enzyme E2 E1]
E3 ubiquitin-protein ligase CHIP (E3) activates (+) [Ubiquitin Complex:Ubiquitin-conjugating enzyme E2 E1]
Protein Substrates activates (+) [Ubiquitin Complex:Ubiquitin-conjugating enzyme E2 E1]